FMN biosynthesis in Luteimicrobium xylanilyticum

Class: Cofactor biosynthesis. Proteins placed by automatic annotation (unreviewed entries).

Sub-pathway: FMN from riboflavin (ATP route)
Step 1 of 1: riboflavin kinase (EC 2.7.1.26); FAD synthase (EC 2.7.7.2). Genes: ribF (KDY119_01431, A0A5P9QBU3)
  riboflavin + ATP = FMN + ADP + H(+) [RHEA:14357]
  FMN + ATP + H(+) = FAD + diphosphate [RHEA:17237]
